Pentose phosphate pathway in Nitrosomonas stercoris

Class: Carbohydrate degradation. Proteins placed by automatic annotation (unreviewed entries).

Sub-pathway: D-ribose 5-phosphate from D-ribulose 5-phosphate (non-oxidative stage)
Step 1 of 1: ribose-5-phosphate isomerase (EC 5.3.1.6). Genes: rpiA (Nstercoris_02128, A0A4Y1YRN2)
  aldehydo-D-ribose 5-phosphate = D-ribulose 5-phosphate [RHEA:14657]

Sub-pathway: D-glyceraldehyde 3-phosphate and beta-D-fructose 6-phosphate from D-ribose 5-phosphate and D-xylulose 5-phosphate (non-oxidative stage)
Step 2 of 3: transaldolase (EC 2.2.1.2). Genes: tal (Nstercoris_02020, A0A4Y1YP23)
  D-sedoheptulose 7-phosphate + D-glyceraldehyde 3-phosphate = D-erythrose 4-phosphate + beta-D-fructose 6-phosphate [RHEA:17053]

Sub-pathway: D-ribulose 5-phosphate from D-glucose 6-phosphate (oxidative stage)
Step 1 of 3: glucose-6-phosphate dehydrogenase (NADP(+)) (EC 1.1.1.49); glucose-6-phosphate dehydrogenase [NAD(P)(+)] (EC 1.1.1.363). Genes: zwf (Nstercoris_00490, A0A4Y1YKL8)
  D-glucose 6-phosphate + NADP(+) = 6-phospho-D-glucono-1,5-lactone + NADPH + H(+) [RHEA:15841]
Step 2 of 3: 6-phosphogluconolactonase (EC 3.1.1.31). Genes: pgl (Nstercoris_01203, A0A4Y1YML1)
  6-phospho-D-glucono-1,5-lactone + H2O = 6-phospho-D-gluconate + H(+) [RHEA:12556]

Not placed at a step:
Other members. Genes: Nstercoris_00491 (A0A4Y1YJG3)
